Hexose metabolism in Clostridium perfringens ATCC 13124

Class: Carbohydrate metabolism. Proteins placed by automatic annotation (unreviewed entries).

Member: aldose 1-epimerase (EC 5.1.3.3). Genes: CPF_1551 (A0A0H2YTF2)
  alpha-D-glucose = beta-D-glucose [RHEA:10264]
